# Photosynthesis > photophosphorylation > photosystem II > photosynthetic acclimation > non-photochemical quenching (NPQ) > qH-type antenna quenching > NPQ-regulatory protein (SOQ1)

Organism: Setaria viridis
Source: MapMan bin assignment (PLAZA 5.0)

Genes assigned to this bin (1):
- LOC117837476 (protein SUPPRESSOR OF QUENCHING 1, chloroplastic)

Identifier: 1.1.1.5.3.2.2
Parent bin: Photosynthesis > photophosphorylation > photosystem II > photosynthetic acclimation > non-photochemical quenching (NPQ) > qH-type antenna quenching
